# Protein export - Roseburia sp. 499
KEGG pathway roq03060
Organism: Roseburia sp. 499 (Prokaryotes > Bacteria > Clostridia > Roseburia)
The steps and any description are KEGG's general ones. This genome's genes are matched to them by orthology.
Only part of this genome's gene assignments is listed here.
Class: Genetic Information Processing > Folding, sorting and degradation

## Genes
* ffs (BIV20_14860): signal recognition particle 4.5S RNA [K01983]
* secG (BIV20_04715): preprotein translocase subunit SecG [K03075]
